A KEGG organism pathway
Organism: Neptunomonas concharum (Prokaryotes > Bacteria > other Gammaproteobacteria > Neptunomonas)
The steps and any description are KEGG's general ones. This genome's genes are matched to them by orthology.

[Genes]
* F0U83_16020: 5-formyltetrahydrofolate cyclo-ligase [K01934; EC 6.3.3.2]
* F0U83_15880: dihydrofolate reductase [K00287; EC 1.5.1.3]
* F0U83_01870: serine hydroxymethyltransferase [K00600; EC 2.1.2.1]
* F0U83_11805: serine hydroxymethyltransferase [K00600; EC 2.1.2.1]
* F0U83_15885: thymidylate synthase [K00560; EC 2.1.1.45]
* metH (F0U83_07880): methionine synthase [K00548; EC 2.1.1.13]

Name of this pathway: Folate transport and metabolism - Neptunomonas concharum
KEGG pathway ncu04981
Class: Organismal Systems > Digestive system
